A KEGG organism pathway
Organism: Thermococcus barophilus (Prokaryotes > Archaea > Methanobacteriota > Thermococcus)
The steps and any description are KEGG's general ones. This genome's genes are matched to them by orthology.
Only part of this genome's gene assignments is listed here.

[Reactions]
  L-Tyrosine => L-Tyrosyl-tRNA(Tyr). ATP + L-Tyrosine + tRNA(Tyr) <=> AMP + Diphosphate + L-Tyrosyl-tRNA(Tyr) (R02918, EC 6.1.1.1). Catalysed by tyrosyl-tRNA synthetase: TERMP_01193.
  L-Alanine => L-Alanyl-tRNA. ATP + L-Alanine + tRNA(Ala) <=> AMP + Diphosphate + L-Alanyl-tRNA (R03038, EC 6.1.1.7). Catalysed by alanyl-tRNA synthetase: TERMP_00293, TERMP_00993, TERMP_01693, TERMP_01715.
  L-Arginine => L-Arginyl-tRNA(Arg). ATP + L-Arginine + tRNA(Arg) <=> AMP + Diphosphate + L-Arginyl-tRNA(Arg) (R03646, EC 6.1.1.19). Catalysed by arginyl-tRNA synthetase: TERMP_00873.
  L-Asparagine => L-Asparaginyl-tRNA(Asn). ATP + L-Asparagine + tRNA(Asn) <=> AMP + Diphosphate + L-Asparaginyl-tRNA(Asn) (R03648, EC 6.1.1.22). Catalysed by asparaginyl-tRNA synthetase: TERMP_00063, TERMP_01200.
  L-Cysteine => L-Cysteinyl-tRNA(Cys). ATP + L-Cysteine + tRNA(Cys) <=> AMP + Diphosphate + L-Cysteinyl-tRNA(Cys) (R03650, EC 6.1.1.16). Catalysed by cysteinyl-tRNA synthetase: TERMP_00522.
  Glutaminyl-tRNA => L-Glutamyl-tRNA(Gln). Glutaminyl-tRNA + L-Glutamate + Orthophosphate + ADP <=> L-Glutamyl-tRNA(Gln) + L-Glutamine + ATP + H2O (R03905, EC 6.3.5.7). Catalysed by glutamyl-tRNA(Gln) amidotransferase subunit E: TERMP_00398; glutamyl-tRNA(Gln) amidotransferase subunit D: TERMP_00397.
  Glycine => Glycyl-tRNA(Gly). ATP + Glycine + tRNA(Gly) <=> AMP + Diphosphate + Glycyl-tRNA(Gly) (R03654, EC 6.1.1.14). Catalysed by glycyl-tRNA synthetase: TERMP_00298.
  L-Histidine => L-Histidyl-tRNA(His). ATP + L-Histidine + tRNA(His) <=> AMP + Diphosphate + L-Histidyl-tRNA(His) (R03655, EC 6.1.1.21). Catalysed by histidyl-tRNA synthetase: TERMP_01721.
  L-Isoleucine => L-Isoleucyl-tRNA(Ile). ATP + L-Isoleucine + tRNA(Ile) <=> AMP + Diphosphate + L-Isoleucyl-tRNA(Ile) (R03656, EC 6.1.1.5). Catalysed by isoleucyl-tRNA synthetase: TERMP_02153.
  L-Leucine => L-Leucyl-tRNA. ATP + L-Leucine + tRNA(Leu) <=> AMP + Diphosphate + L-Leucyl-tRNA (R03657, EC 6.1.1.4). Catalysed by leucyl-tRNA synthetase: TERMP_00151.
  L-Lysine => L-Lysyl-tRNA. ATP + L-Lysine + tRNA(Lys) <=> AMP + Diphosphate + L-Lysyl-tRNA (R03658, EC 6.1.1.6). Catalysed by lysyl-tRNA synthetase, class I: TERMP_00942.
  L-Methionine => L-Methionyl-tRNA. ATP + L-Methionine + tRNA(Met) <=> AMP + Diphosphate + L-Methionyl-tRNA (R03659, EC 6.1.1.10). Catalysed by methionyl-tRNA synthetase: TERMP_00738.
  L-Phenylalanine => L-Phenylalanyl-tRNA(Phe). ATP + L-Phenylalanine + tRNA(Phe) <=> AMP + Diphosphate + L-Phenylalanyl-tRNA(Phe) (R03660, EC 6.1.1.20). Catalysed by phenylalanyl-tRNA synthetase alpha chain: TERMP_00405; phenylalanyl-tRNA synthetase beta chain: TERMP_00406.
  L-Proline => L-Prolyl-tRNA(Pro). ATP + L-Proline + tRNA(Pro) <=> AMP + Diphosphate + L-Prolyl-tRNA(Pro) (R03661, EC 6.1.1.15). Catalysed by prolyl-tRNA synthetase: TERMP_00726.
  L-Serine => L-Seryl-tRNA(Ser). ATP + L-Serine + tRNA(Ser) <=> AMP + Diphosphate + L-Seryl-tRNA(Ser) (R03662, EC 6.1.1.11). Catalysed by seryl-tRNA synthetase: TERMP_01115.
  L-Threonine => L-Threonyl-tRNA(Thr). ATP + L-Threonine + tRNA(Thr) <=> AMP + Diphosphate + L-Threonyl-tRNA(Thr) (R03663, EC 6.1.1.3). Catalysed by threonyl-tRNA synthetase: TERMP_00490.
  L-Tryptophan => L-Tryptophanyl-tRNA(Trp). ATP + L-Tryptophan + tRNA(Trp) <=> AMP + Diphosphate + L-Tryptophanyl-tRNA(Trp) (R03664, EC 6.1.1.2). Catalysed by tryptophanyl-tRNA synthetase: TERMP_01888.
  L-Valine => L-Valyl-tRNA(Val). ATP + L-Valine + tRNA(Val) <=> AMP + Diphosphate + L-Valyl-tRNA(Val) (R03665, EC 6.1.1.9). Catalysed by valyl-tRNA synthetase: TERMP_00716.
  L-Aspartate => L-Aspartyl-tRNA(Asp). tRNA(Asp) + L-Aspartate + ATP <=> L-Aspartyl-tRNA(Asp) + Diphosphate + AMP (R05577, EC 6.1.1.12). Catalysed by aspartyl-tRNA synthetase: TERMP_00751.
  L-Glutamate => L-Glutamyl-tRNA(Glu). tRNA(Glu) + L-Glutamate + ATP <=> L-Glutamyl-tRNA(Glu) + Diphosphate + AMP (R05578, EC 6.1.1.17). Catalysed by glutamyl-tRNA synthetase: TERMP_00216.
  L-Serine => L-Seryl-tRNA(Sec). ATP + L-Serine + tRNA(Sec) <=> AMP + Diphosphate + L-Seryl-tRNA(Sec) (R08218, EC 6.1.1.11). Catalysed by seryl-tRNA synthetase: TERMP_01115.

[Other genes on the map]
  TERMP_022082: tRNA-Cys [K14222]
  TERMP_022114: tRNA-Tyr [K14236]

The pathway described above: Aminoacyl-tRNA biosynthesis - Thermococcus barophilus
KEGG pathway tba00970
Class: Genetic Information Processing > Translation
